Tricarboxylic acid cycle in Pan troglodytes

Class: Carbohydrate metabolism. Proteins placed by automatic annotation (unreviewed entries).

Sub-pathway: isocitrate from oxaloacetate
Step 1 of 2: citrate synthase (unknown stereospecificity) (EC 2.3.3.16); citrate (Si)-synthase (EC 2.3.3.1). Genes: CS (K7BWL5)
  oxaloacetate + acetyl-CoA + H2O = citrate + CoA + H(+) [RHEA:16845]
Step 2 of 2: aconitate hydratase (EC 4.2.1.3). Genes: ACO2 (K7BWF9)
  citrate = D-threo-isocitrate [RHEA:10336]

Sub-pathway: succinyl-CoA from 2-oxoglutarate (dehydrogenase route)
Step 1 of 1: dihydrolipoyllysine-residue succinyltransferase (EC 2.3.1.61). Genes: DLST (K7BEL6)
  N(6)-[(R)-dihydrolipoyl]-L-lysyl-[protein] + succinyl-CoA = N(6)-[(R)-S(8)-succinyldihydrolipoyl]-L-lysyl-[protein] + CoA [RHEA:15213]

Sub-pathway: succinate from succinyl-CoA (ligase route)
Step 1 of 1: succinate--CoA ligase (ADP-forming) (EC 6.2.1.5). Genes: SUCLA2 (H2Q7J7)
  succinate + ATP + CoA = succinyl-CoA + ADP + phosphate [RHEA:17661]
Step 1 of 1: succinate--CoA ligase (ADP-forming) (EC 6.2.1.5); succinate--CoA ligase (GDP-forming) (EC 6.2.1.4). Genes: SUCLG1 (H2QI84)
  succinate + ATP + CoA = succinyl-CoA + ADP + phosphate [RHEA:17661]
  GTP + succinate + CoA = succinyl-CoA + GDP + phosphate [RHEA:22120]
Step 1 of 1: succinate--CoA ligase (GDP-forming) (EC 6.2.1.4). Genes: SUCLG2 (K7AFX2)
  GTP + succinate + CoA = succinyl-CoA + GDP + phosphate [RHEA:22120]

Sub-pathway: fumarate from succinate (eukaryal route)
Step 1 of 1: succinate dehydrogenase (EC 1.3.5.1). Genes: SDHA (A0A2I3SAU0), ENSPTRG00000043063.1 (A0A2I3TG79)
  a quinone + succinate = fumarate + a quinol [RHEA:40523]
Step 1 of 1: succinate dehydrogenase (EC 1.3.5.1). Genes: SDHB (H2PY56)
  a quinone + succinate = fumarate + a quinol [RHEA:40523]
  (R)-malate + a quinone = enol-oxaloacetate + a quinol [RHEA:79827]
  (S)-malate + a quinone = enol-oxaloacetate + a quinol [RHEA:79831]
Step 1 of 1: succinate dehydrogenase (EC 1.3.5.1). Genes: SDHA (H2R5Q6)
  a quinone + succinate = fumarate + a quinol [RHEA:40523]
  (R)-malate + a quinone = enol-oxaloacetate + a quinol [RHEA:79827]
  (S)-malate + a quinone = enol-oxaloacetate + a quinol [RHEA:79831]
  a ubiquinone + succinate = a ubiquinol + fumarate [RHEA:13713]
Step 1 of 1: succinate dehydrogenase (EC 1.3.5.1). Genes: SDHA (K7BPI0), ENSPTRG00000043063.1 (A0A2I3TBS3)
  a quinone + succinate = fumarate + a quinol [RHEA:40523]
  (S)-malate + a quinone = enol-oxaloacetate + a quinol [RHEA:79831]
  (R)-malate + a quinone = enol-oxaloacetate + a quinol [RHEA:79827]
  a ubiquinone + succinate = a ubiquinol + fumarate [RHEA:13713]
Step 1 of 1: succinate dehydrogenase (EC 1.3.5.1). Genes: SDHA (A0A2I3TU54)
  (R)-malate + a quinone = enol-oxaloacetate + a quinol [RHEA:79827]
  (S)-malate + a quinone = enol-oxaloacetate + a quinol [RHEA:79831]
  a ubiquinone + succinate = a ubiquinol + fumarate [RHEA:13713]
Step 1 of 1: succinate dehydrogenase (EC 1.3.5.1). Genes: LOC471046 (A0A2I3RG68)
  (S)-malate + a quinone = enol-oxaloacetate + a quinol [RHEA:79831]
  (R)-malate + a quinone = enol-oxaloacetate + a quinol [RHEA:79827]
  a ubiquinone + succinate = a ubiquinol + fumarate [RHEA:13713]

Sub-pathway: (S)-malate from fumarate
Step 1 of 1: fumarate hydratase (EC 4.2.1.2). Genes: G2HGS3, FH (H2Q1E9)
  (S)-malate = fumarate + H2O [RHEA:12460]

Not placed at a step:
Other members. Genes: SUCLA2 (K7ANW3), SDHA (K7BJH3), SDHB (K7BRF7), ACO2 (A0A2I3RT66), ENSPTRG00000047695.1 (A0A2I3SVK7), SUCLG2 (A0A2I3TI30), CS (A0ACM8R517), DLST (A0ACM8R599)
